L-histidine biosynthesis in Arenibacter aquaticus

Class: Amino-acid biosynthesis. Proteins placed by automatic annotation (unreviewed entries).

Sub-pathway: L-histidine from 5-phospho-alpha-D-ribose 1-diphosphate
Step 1 of 9: ATP phosphoribosyltransferase (EC 2.4.2.17). Genes: hisG (EHW67_17225, A0A3S0C4E7)
  1-(5-phospho-beta-D-ribosyl)-ATP + diphosphate = 5-phospho-alpha-D-ribose 1-diphosphate + ATP [RHEA:18473]
Step 3 of 9: phosphoribosyl-AMP cyclohydrolase (EC 3.5.4.19); phosphoribosyl-ATP diphosphatase (EC 3.6.1.31). Genes: hisI (EHW67_17265, A0A430JYQ4)
  1-(5-phospho-beta-D-ribosyl)-5'-AMP + H2O = 1-(5-phospho-beta-D-ribosyl)-5-[(5-phospho-beta-D-ribosylamino)methylideneamino]imidazole-4-carboxamide [RHEA:20049]
  1-(5-phospho-beta-D-ribosyl)-ATP + H2O = 1-(5-phospho-beta-D-ribosyl)-5'-AMP + diphosphate + H(+) [RHEA:22828]
Step 4 of 9: 1-(5-phosphoribosyl)-5-[(5-phosphoribosylamino)methylideneamino]imidazole-4-carboxamide isomerase (EC 5.3.1.16). Genes: hisA (EHW67_17255, A0A3S0AWL2)
  1-(5-phospho-beta-D-ribosyl)-5-[(5-phospho-beta-D-ribosylamino)methylideneamino]imidazole-4-carboxamide = 5-[(5-phospho-1-deoxy-D-ribulos-1-ylimino)methylamino]-1-(5-phospho-beta-D-ribosyl)imidazole-4-carboxamide [RHEA:15469]
Step 5 of 9: imidazole glycerol-phosphate synthase (EC 4.3.2.10). Genes: hisF (EHW67_17260, A0A430JZ20)
  5-[(5-phospho-1-deoxy-D-ribulos-1-ylimino)methylamino]-1-(5-phospho-beta-D-ribosyl)imidazole-4-carboxamide + L-glutamine = D-erythro-1-(imidazol-4-yl)glycerol 3-phosphate + 5-amino-1-(5-phospho-beta-D-ribosyl)imidazole-4-carboxamide + L-glutamate + H(+) [RHEA:24793]
Step 5 of 9: imidazole glycerol-phosphate synthase (EC 4.3.2.10); glutaminase (EC 3.5.1.2). Genes: hisH (EHW67_17250, A0A430JYJ9)
  5-[(5-phospho-1-deoxy-D-ribulos-1-ylimino)methylamino]-1-(5-phospho-beta-D-ribosyl)imidazole-4-carboxamide + L-glutamine = D-erythro-1-(imidazol-4-yl)glycerol 3-phosphate + 5-amino-1-(5-phospho-beta-D-ribosyl)imidazole-4-carboxamide + L-glutamate + H(+) [RHEA:24793]
  L-glutamine + H2O = L-glutamate + NH4(+) [RHEA:15889]
Step 6 of 9: imidazoleglycerol-phosphate dehydratase (EC 4.2.1.19); histidinol-phosphatase (EC 3.1.3.15). Genes: hisB (EHW67_17245, A0A430K0D4)
  D-erythro-1-(imidazol-4-yl)glycerol 3-phosphate = 3-(imidazol-4-yl)-2-oxopropyl phosphate + H2O [RHEA:11040]
  L-histidinol phosphate + H2O = L-histidinol + phosphate [RHEA:14465]
Step 7 of 9: histidinol-phosphate transaminase (EC 2.6.1.9). Genes: hisC (EHW67_17240, A0A3S0IK12)
  L-histidinol phosphate + 2-oxoglutarate = 3-(imidazol-4-yl)-2-oxopropyl phosphate + L-glutamate [RHEA:23744]
Step 9 of 9: histidinol dehydrogenase (EC 1.1.1.23). Genes: hisD (EHW67_17235, A0A430JYU4)
  L-histidinol + 2 NAD(+) + H2O = L-histidine + 2 NADH + 3 H(+) [RHEA:20641]
